MapMan bin: Protein biosynthesis > organelle machinery > plastidial ribosome > small ribosomal subunit proteome > component psRPS7
Species: Quercus lobata
Database: MapMan bin assignment (PLAZA 5.0)
Identifier: 17.7.2.2.7
Parent bin: Protein biosynthesis > organelle machinery > plastidial ribosome > small ribosomal subunit proteome

Genes assigned to this bin (1):
- QL93p0823_0003
